# Sulfur metabolism - Thermodesulfomicrobium sp. WS
KEGG pathway thew00920
Organism: Thermodesulfomicrobium sp. WS (Prokaryotes > Bacteria > Thermodesulfobacteriota > Thermodesulfomicrobium)
The steps and any description are KEGG's general ones. This genome's genes are matched to them by orthology.
Class: Metabolism > Energy metabolism

Sulfur is an essential element for life and the metabolism of organic sulfur compounds plays an important role in the global sulfur cycle. Sulfur occurs in various oxidation states ranging from +6 in sulfate to -2 in sulfide (H2S). Sulfate reduction can occur in both an energy consuming assimilatory pathway and an energy producing dissimilatory pathway. The assimilatory pathway, which is found in a wide range of organisms, produces reduced sulfur compounds for the biosynthesis of S-containing amino acids and does not lead to direct excretion of sulfide. In the dissimilatory pathway, which is restricted to obligatory anaerobic bacterial and archaeal lineages, sulfate (or sulfur) is the terminal electron acceptor of the respiratory chain producing large quantities of inorganic sulfide. Both pathways start from the activation of sulfate by reaction with ATP to form adenylyl sulfate (APS). In the assimilatory pathway APS is converted to 3'-phosphoadenylyl sulfate (PAPS) and then reduced to sulfite, and sulfite is further reduced to sulfide by the assimilatory sulfite reductase. In the dissimilatory pathway APS is directly reduced to sulfite, and sulfite is further reduced to sulfide by the dissimilatory sulfite reductase. The capacity for oxidation of sulfur is quite widespread among bacteria and archaea, comprising phototrophs and chemolithoautotrophs. The SOX (sulfur-oxidation) system is a well-known sulfur oxidation pathway and is found in both photosynthetic and non-photosynthetic sulfur-oxidizing bacteria. Green sulfur bacteria and purple sulfur bacteria carry out anoxygenic photosynthesis with reduced sulfur compounds such as sulfide and elemental sulfur, as well as thiosulfate (in some species with the SOX system), as the electron donor for photoautotrophic growth. In some chemolithoautotrophic sulfur oxidizers (such as Thiobacillus denitrificans), it has been suggested that dissimilatory sulfur reduction enzymes operate in the reverse direction, forming a sulfur oxidation pathway from sulfite to APS and then to sulfate.

## Dissimilatory sulfate reduction, sulfate => H2S (module M00596, complete in this genome)
1) Sulfate <=> Adenylyl sulfate. ATP + Sulfate <=> Diphosphate + Adenylyl sulfate (R00529, EC 2.7.7.4). Catalysed by sulfate adenylyltransferase: sat (TDMWS_04720).
2) Adenylyl sulfate <=> Sulfite. AMP + Sulfite + FAD <=> Adenylyl sulfate + FADH2 (R08553, EC 1.8.99.2). Catalysed by adenylylsulfate reductase, subunit A: aprA (TDMWS_04740); adenylylsulfate reductase, subunit B: aprB (TDMWS_04730).
3) Sulfite <=> Protein-trisulfide. Protein-trisulfide + NAD+ + 3 H2O <=> Protein dithiol + Sulfite + NADH + H+ (R00861, EC 1.8.1.22). Catalysed by dissimilatory sulfite reductase alpha subunit: dsvA (TDMWS_09240); dissimilatory sulfite reductase beta subunit: dsvB (TDMWS_09250).
4) Protein-trisulfide <=> Hydrogen sulfide. Hydrogen sulfide + Protein dithiol + 2 p-Benzoquinone <=> Protein-trisulfide + 2 Hydroquinone (R13227, EC 1.8.5.10). Catalysed by [DsrC]-trisulfide reductase subunit M: TDMWS_09150; [DsrC]-trisulfide reductase subunit K: TDMWS_09160; [DsrC]-trisulfide reductase subunit J: TDMWS_09170; [DsrC]-trisulfide reductase subunit O: TDMWS_09180; [DsrC]-trisulfide reductase subunit P: TDMWS_09190.

## Cysteine biosynthesis, serine => cysteine (module M00021, complete in this genome)
1) L-Serine => O-Acetyl-L-serine. L-Serine + Acetyl-CoA <=> O-Acetyl-L-serine + CoA (R00586, EC 2.3.1.30). Catalysed by serine O-acetyltransferase: cysE (TDMWS_13490).
2) O-Acetyl-L-serine + Hydrogen sulfide => L-Cysteine. O-Acetyl-L-serine + Hydrogen sulfide <=> L-Cysteine + Acetate (R00897, EC 2.5.1.47). Catalysed by cysteine synthase: TDMWS_03720, cysK1 (TDMWS_13480).

## Further reactions
  3'-Phosphoadenylyl sulfate => Sulfite. Thioredoxin + 3'-Phosphoadenylyl sulfate <=> Thioredoxin disulfide + Sulfite + Adenosine 3',5'-bisphosphate (R02021, EC 1.8.4.8). Catalysed by phosphoadenosine phosphosulfate reductase: TDMWS_20730.
  3'-Phosphoadenylyl sulfate => Adenylyl sulfate. 3'-Phosphoadenylyl sulfate + H2O <=> Adenylyl sulfate + Orthophosphate (R00508, EC 3.1.3.7). Catalysed by bifunctional oligoribonuclease and PAP phosphatase NrnA: TDMWS_19430.
  Thiosulfate <=> Hydrogen sulfide + Sulfite. Thiosulfate + Menaquinol <=> Sulfite + Hydrogen sulfide + Menaquinone (R10149, EC 1.8.5.5). Catalysed by thiosulfate reductase / polysulfide reductase chain A: TDMWS_05900.
  Trithionate + HO- + NAD+ + 2 H2O <=> 3 HSO3- + NADH + H+ (R00295, EC 1.8.1.22). Catalysed by dissimilatory sulfite reductase alpha subunit: dsvA; dissimilatory sulfite reductase beta subunit: dsvB.

## Compounds on the reference map, across all species
Acetate; Succinate; 3'-Phosphoadenylyl sulfate; Adenosine 3',5'-bisphosphate; Sulfate; L-Serine; L-Methionine; Acetaldehyde; Sulfur; Sulfite; L-Cysteine; L-Homocysteine; Adenylyl sulfate; Taurine; L-Homoserine; Hydrogen sulfide; Thiosulfate; Methanethiol; Acrylic acid; Dimethyl sulfide; Propenoyl-CoA; O-Acetyl-L-serine; 3-Hydroxypropanoate; O-Succinyl-L-homoserine; 4-Methylthio-2-oxobutanoic acid; Trithionate; Tetrathionate; S-Methyl-L-methionine; 2-(Methylthio)ethanesulfonate; S,S-Dimethyl-beta-propiothetin; 3-(Methylthio)propanoate; Dimethyl sulfone; Dimethyl sulfoxide; Methanesulfonic acid; Alkanesulfonate; S-Sulfanylglutathione; Polysulfide; 3-(Methylthio)propanoyl-CoA; 3-(Methylthio)acryloyl-CoA; (2R)-2-Hydroxy-4-(methylsulfanyl)butanoate; (2R)-4-(Dimethylsulfaniumyl)-2-hydroxybutanoate; Protein-trisulfide; 3-Aminopropyl(dimethyl)sulfanium; 3-Dimethylsulfoniopropionaldehyde

## Modules complete in this genome
  Cysteine biosynthesis, serine => cysteine (M00021)
  Dissimilatory sulfate reduction, sulfate => H2S (M00596)

## Related pathways
  Glycine, serine and threonine metabolism; Cysteine and methionine metabolism; Propanoate metabolism; Methane metabolism; Other carbon fixation pathways
